# Enzyme classification > EC_3 hydrolases > EC_3.2 glycosylase

Organism: Ceratophyllum demersum
Source: MapMan bin assignment (PLAZA 5.0)

Genes assigned to this bin (120):
- CDE10G0240
- CDE10G0266
- CDE01G0257
- CDE07G1105
- CDE06G1664
- CDE05G0561
- CDE06G0594
- CDE04G1006
- CDE04G3559
- CDE02G2429
- CDE06G1264
- CDE12G0915
- CDE02G2280
- CDE08G0773
- CDE02G3503
- CDE04G3022
- CDE05G2291
- CDE03G0040
- CDE05G0162
- CDE09G1162
- CDE10G0087
- CDE10G0610
- CDE04G3050
- CDE10G0815
- CDE04G1084
- CDE05G0308
- CDE06G0232
- CDE08G0399
- CDE12G0090
- CDE01G0741
- CDE07G0426
- CDE09G0551
- CDE10G0540
- CDE05G0553
- CDE10G0132
- CDE07G0271
- CDE05G2384
- CDE06G2781
- CDE05G3503
- CDE07G1271
- CDE07G0652
- CDE08G0771
- CDE08G0743
- CDE05G2366
- CDE10G0485
- CDE12G0324
- CDE12G0420
- CDE04G3571
- CDE07G1310
- CDE06G2601
- CDE04G2924
- CDE02G3702
- CDE06G1352
- CDE04G0793
- CDE11G0555
- CDE07G1367
- CDE08G0755
- CDE01G0466
- CDE06G0239
- CDE10G0786
- CDE06G1886
- CDE04G1827
- CDE05G3546
- CDE07G1398
- CDE02G3517
- CDE08G0121
- CDE06G1366
- CDE02G0059
- CDE07G0606
- CDE06G0288
- CDE12G0796
- CDE02G2951
- CDE10G1011
- CDE10G1076
- CDE11G0694
- CDE05G1130
- CDE05G2541
- CDE07G1034
- CDE01G0035
- CDE05G3684
- CDE09G0143
- CDE06G0129
- CDE01G0493
- CDE02G2955
- CDE02G4205
- CDE02G4186
- CDE06G0634
- CDE10G1187
- CDE01G0233
- CDE06G1425
- CDE06G1158
- CDE12G0259
- CDE01G0708
- CDE05G3429
- CDE07G1430
- CDE07G0074
- CDE04G0974
- CDE06G1715
- CDE04G1336
- CDE05G0431
- CDE01G0793
- CDE10G0698
- CDE02G1384
- CDE07G0152
- CDE10G0214
- CDE07G0569
- CDE06G2776
- CDE05G1004
- CDE10G0190
- CDE01G0028
- CDE12G0953
- CDE10G1182
- CDE06G1067
- CDE06G0537
- CDE07G1380
- CDE04G2673
- CDE04G2057
- CDE02G1892
- CDE05G1313
- CDE10G0662

Identifier: 50.3.2
Parent bin: Enzyme classification > EC_3 hydrolases
